Siroheme biosynthesis in Swaminathania salitolerans

Class: Porphyrin-containing compound metabolism. Proteins placed by automatic annotation (unreviewed entries).

Sub-pathway: sirohydrochlorin from precorrin-2
Step 1 of 1: precorrin-2 dehydrogenase (EC 1.3.1.76). Genes: cysG (SSA02_03330, A0A511BLE7)
  precorrin-2 + NAD(+) = sirohydrochlorin + NADH + 2 H(+) [RHEA:15613]
